RNA polymerase - Candidatus Ishikawaella capsulata
KEGG pathway icp03020
Organism: Candidatus Ishikawaella capsulata (Prokaryotes > Bacteria > Enterobacteria > Ishikawella)
The steps and any description are KEGG's general ones. This genome's genes are matched to them by orthology.
Class: Genetic Information Processing > Transcription

## Genes
- rpoB (ICMP_525): DNA-directed RNA polymerase subunit beta [K03043; EC 2.7.7.6]
- rpoC (ICMP_524): DNA-directed RNA polymerase subunit beta' [K03046; EC 2.7.7.6]
- rpoA (ICMP_277): DNA-directed RNA polymerase subunit alpha [K03040; EC 2.7.7.6]
- rpoZ (ICMP_655): DNA-directed RNA polymerase subunit omega [K03060; EC 2.7.7.6]
